Upstream protein: RB1
Organism: Homo sapiens
Modification: phosphorylation
Evidence: text mining, prediction, high-throughput screens or automatic expansion of pathway diagrams; not curated as such by hand; the effect may be indirect
Protein name: Retinoblastoma-associated protein

Proteins and sites reported downstream:
- ATF2: Thr69 [NCI-PID; PMID 11566021]; Thr71 [NCI-PID; PMID 11566021]
- ESR1: Ser118 [REACH; PMID 16168121]; Ser167 [REACH; PMID 16168121]
- NOS3: Thr495 [REACH; PMID 22030897]; Ser1177 [REACH; PMID 17196933, 21515242, 22030897]
- RB1: Ser608 [REACH, Sparser; PMID 12895470, 28211617]; Ser780 [REACH; PMID 30061673]
- RBL1: Ser650 [REACH; PMID 27567532]